Organism: Mus musculus
Source: Rat Genome Database disease ontology annotations
Evidence codes: ISO sequence orthology

Genes annotated directly (3):
- Cask (calcium/calmodulin dependent serine protein kinase): ISO from CTD; ISO PMID:19200522; ISO from ClinVar PMID:25741868
- Flna (filamin, alpha): ISO from CTD PMID:17632775
- Med12 (mediator complex subunit 12): ISO from ClinVar PMID:16199547; ISO from CTD PMID:17334363; ISO PMID:17334363; 1 more

Disease: FG syndrome
A syndrome characterized by retardation, hyperactivity, hypotonia, broad thumbs, big first toes and a characteristic facial appearance including macrocephaly and has an X-linked recessive inheritance pattern.
Identifier: DOID:14711
Synonyms: FGS; Keller syndrome; OKS; Opitz-Kaveggia syndrome
Parent terms: is a X-linked recessive disease; is a imperforate anus; is a syndrome; is a Constipation; is a Agenesis of Corpus Callosum; is a Muscle Hypotonia; is a X-Linked Intellectual Developmental Disorders
Child terms with annotated genes: FG Syndrome 4 (1); FG Syndrome 2 (1); FG Syndrome 1 (1)
